One subsystem of 16bestgem Ascophyllum nodosum MALE, a genome-scale metabolic model of Ascophyllum nodosum: 5 reactions and 21 genes.

- 2 ATP + L-glutamine + hydrogencarbonate + H2O -> L-glutamate + carbamoyl phosphate + 2 ADP + phosphate + 2 H+ in the cytosol. Carbon-dioxide:L-glutamine amido-ligase (ADP-forming,, encoded by (A_nodosum_M_contig642_42_10) or (A_nodosum_M_contig77_42_2) or (A_nodosum_M_contig46_36_1) or (A_nodosum_M_contig37_24_2) or (A_nodosum_M_contig369_13_1 and A_nodosum_M_contig4812_11_1 and A_nodosum_M_contig1346_35_1 and A_nodosum_M_contig662_25_2 and A_nodosum_M_contig3605_6_1 and A_nodosum_M_contig280_1_1 and A_nodosum_M_contig1346_32_1 and A_nodosum_M_contig1181_26_2 and A_nodosum_M_contig3605_3_1 and A_nodosum_M_contig1346_34_1) or (A_nodosum_M_contig7190_3_1) or (A_nodosum_M_contig7190_2_1) or (A_nodosum_M_contig7190_5_1) or (A_nodosum_M_contig7190_4_1) or (A_nodosum_M_contig7190_1_1).
- L-aspartate + carbamoyl phosphate <-> H+ + N-carbamoyl-L-aspartate + phosphate in the cytosol. Carbamoyl-phosphate:L-aspartate carbamoyltransferase, encoded by (A_nodosum_M_contig642_42_10) or (A_nodosum_M_contig37_24_2) or (A_nodosum_M_contig7190_2_1) or (A_nodosum_M_contig7190_5_1) or (A_nodosum_M_contig7190_3_1) or (A_nodosum_M_contig7190_4_1) or (A_nodosum_M_contig7190_1_1).
- (S)-dihydroorotate + H2O <-> H+ + N-carbamoyl-L-aspartate in the cytosol. (S)-Dihydroorotate amidohydrolase, encoded by (A_nodosum_M_contig642_42_10) or (A_nodosum_M_contig174_5_2) or (A_nodosum_M_contig37_24_2) or (A_nodosum_M_contig7190_5_1) or (A_nodosum_M_contig7190_3_1) or (A_nodosum_M_contig7190_2_1) or (A_nodosum_M_contig7190_4_1) or (A_nodosum_M_contig7190_1_1).
- orotidine 5'-phosphate + diphosphate <-> 5-phospho-α-D-ribose 1-diphosphate + orotate in the cytosol. Orotidine-5'-phosphate:pyrophosphate phosphoribosyltransferase, encoded by A_nodosum_M_contig120_33_3.
- H+ + orotidine 5'-phosphate -> CO2 + UMP in the cytosol. Orotidine-5'-phosphate carboxy-lyase, encoded by A_nodosum_M_contig120_33_3.

Subsystem: UMP biosynthesis II